Carbohydrate-active enzymes of one genome, by CAZy family (locus or protein name [GenBank protein]).
Glycoside Hydrolases (GH) in 46 proteins; GlycosylTransferases (GT) in 40 proteins; Carbohydrate Esterases (CE) in 4 proteins; Carbohydrate-Binding Modules (CBM) in 7 proteins

GH1
  NIZ25_11985 [UUK67369.1]
  NIZ25_04255 (BglA) [UUK70189.1]
GH2
  NIZ25_03155 (EbgA) [UUK69984.1]
  NIZ25_17770 [UUK68403.1]
GH3
  NIZ25_14015 (NagZ) [UUK67719.1]
  NIZ25_08115 (BglX) [UUK70885.1]
GH4
  NIZ25_15945 [UUK68073.1]
  NIZ25_10805 (CelF) [UUK71358.1]
  NIZ25_00085 [UUK69417.1]
GH8
  NIZ25_00945 (BcsZ) [UUK71560.1]
GH13
  NIZ25_20295 (TreC) [UUK68852.1]
  NIZ25_09825 (AmyA) [UUK71184.1]
GH23
  NIZ25_21790 [UUK69116.1]
  NIZ25_03940 (MltC) [UUK71577.1]
  NIZ25_13370 (EmtA) [UUK67613.1]
  NIZ25_19640 (SltY) [UUK68739.1]
  NIZ25_06180 (MltF) [UUK70525.1]
  NIZ25_24190 [UUK71939.1]
GH23+CBM50+CBM50
  NIZ25_18485 (MltD) [UUK68533.1]
GH24
  NIZ25_11740 [UUK71527.1]
  NIZ25_13805 (RrrD) [UUK67684.1]
  NIZ25_09355 (RrrD) [UUK71099.1]
  NIZ25_05680 (RrrD) [UUK70446.1]
  NIZ25_08565 (RrrD) [UUK70969.1]
  NIZ25_24580 [UUK71897.1]
GH25
  NIZ25_08270 [UUK70914.1]
GH31
  NIZ25_22630 (YihQ) [UUK69261.1]
GH37
  NIZ25_13320 [UUK67603.1]
  NIZ25_01000 [UUK69583.1]
GH63
  NIZ25_03135 (YgjK) [UUK69980.1]
GH73
  NIZ25_14140 (FlgJ) [UUK67744.1]
GH77
  NIZ25_01610 (MalQ) [UUK69694.1]
GH102
  NIZ25_04770 (MltA) [UUK70279.1]
GH103
  NIZ25_05295 (MltB) [UUK70377.1]
GH104
  NIZ25_15025 [UUK67904.1]
GH186
  NIZ25_14285 (MdoG) [UUK71680.1]
  NIZ25_12395 (OpgD) [UUK67441.1]
GHnc
  NIZ25_23715 [UUK71838.1]
  NIZ25_05525 [UUK70416.1]
  NIZ25_00730 [UUK69537.1]
  NIZ25_21285 (EtgA) [UUK71737.1]
  NIZ25_04575 [UUK71582.1]
  NIZ25_14065 (YceG) [UUK67729.1]
GT2
  NIZ25_08790 [UUK71010.1]
  NIZ25_00935 (BcsA) [UUK69571.1]
  NIZ25_14280 (MdoH) [UUK67770.1]
  NIZ25_08805 [UUK71013.1]
  NIZ25_00515 (WaaH) [UUK69495.1]
  NIZ25_07525 (ArnC) [UUK70774.1]
GT2+GT25
  NIZ25_18185 [UUK68479.1]
GT4
  NIZ25_00440 (RfaG) [UUK69480.1]
  NIZ25_00455 (WaaB) [UUK69483.1]
  NIZ25_00480 [UUK69488.1]
GT5
  NIZ25_01520 (GlgA) [UUK69678.1]
GT8
  NIZ25_00450 [UUK69482.1]
  NIZ25_00460 (WaaO) [UUK69484.1]
  NIZ25_00465 (RfaJ) [UUK69485.1]
GT9
  NIZ25_00495 (RfaF) [UUK69491.1]
  NIZ25_00490 (RfaC) [UUK69490.1]
  NIZ25_00435 (RfaQ) [UUK69479.1]
GT19
  NIZ25_18630 (LpxB) [UUK68553.1]
GT20
  NIZ25_09985 (OtsA) [UUK71211.1]
GT26
  NIZ25_23040 (RffM) [UUK69327.1]
GT28
  NIZ25_19130 (MurG) [UUK68644.1]
GT30
  NIZ25_00430 (WaaA) [UUK69478.1]
GT35
  NIZ25_01605 (MalP) [UUK69693.1]
  NIZ25_01525 (GlgP) [UUK69679.1]
GT44
  NIZ25_03880 [UUK70121.1]
  NIZ25_23980 [UUK71790.1]
GT51
  NIZ25_02545 (MtgA) [UUK69867.1]
  NIZ25_01720 (MrcA) [UUK69715.1]
  NIZ25_18825 (MrcB) [UUK68590.1]
  NIZ25_06355 (PbpC) [UUK70560.1]
GT56
  NIZ25_23050 (RffT) [UUK69329.1]
GT73
  NIZ25_00475 (WaaZ) [UUK69487.1]
GT83
  NIZ25_07510 (ArnT) [UUK70771.1]
GT119
  NIZ25_16610 (MrdB) [UUK68181.1]
  NIZ25_19135 (FtsW) [UUK68645.1]
GT120
  NIZ25_23045 (WzyE) [UUK69328.1]
GT121
  NIZ25_00485 (RfaL) [UUK69489.1]
GTnc
  NIZ25_08800 [UUK71012.1]
  NIZ25_16950 (NrfB) [UUK68248.1]
CE8
  NIZ25_15845 [UUK68053.1]
CE9
  NIZ25_16375 (NagA) [UUK68144.1]
  NIZ25_02890 (NagA) [UUK69932.1]
CE11
  NIZ25_19100 (LpxC) [UUK68638.1]
CBM34+GH13
  NIZ25_17580 (MalZ) [UUK68368.1]
CBM48+GH13
  NIZ25_01510 (GlgX) [UUK69676.1]
  NIZ25_01505 (GlgB) [UUK69675.1]
CBM50
  NIZ25_05075 (NlpD) [UUK71587.1]
  NIZ25_04440 (ActS) [UUK70223.1]
  NIZ25_10150 (MepM) [UUK71238.1]

This is Escherichia albertii 254_1_EW_B.